Organism: Fusarium longipes. Proteins placed by automatic annotation (unreviewed entries).

Sub-pathway: D-glucuronate from myo-inositol
Step 1 of 1: inositol oxygenase (EC 1.13.99.1). Genes: FLONG3_10131 (A0A395RRN6)
  myo-inositol + O2 = D-glucuronate + H2O + H(+) [RHEA:23696]

Pathway: myo-inositol degradation into D-glucuronate (polyol metabolism) in Fusarium longipes.
